Glycine biosynthesis in Pseudohoeflea suaedae

Class: Amino-acid biosynthesis. Proteins placed by automatic annotation (unreviewed entries).

Sub-pathway: glycine from L-serine
Step 1 of 1: glycine hydroxymethyltransferase (EC 2.1.2.1). Genes: glyA (E2A64_07705, A0A4R5PPE5)
  (6R)-5,10-methylene-5,6,7,8-tetrahydrofolate + glycine + H2O = (6S)-5,6,7,8-tetrahydrofolate + L-serine [RHEA:15481]
